# Escherichia coli BR07-DEC

Carbohydrate-active enzymes of this genome, by CAZy family (locus or protein name [GenBank protein]).
Taxonomy ID: 562
Lineage: cellular organisms; Bacteria; Pseudomonadati; Pseudomonadota; Gammaproteobacteria; Enterobacterales; Enterobacteriaceae; Escherichia
Glycoside Hydrolases (GH) in 50 proteins; GlycosylTransferases (GT) in 40 proteins; Carbohydrate Esterases (CE) in 5 proteins; Carbohydrate-Binding Modules (CBM) in 8 proteins

GH1
  ETE49_07980 (AscB) [QAU62896.1]
  ETE49_06950 [QAU62709.1]
  ETE49_18055 [QAU64714.1]
  ETE49_03920 [QAU62160.1]
GH2
  ETE49_17770 [QAU64660.1]
  ETE49_09470 (EbgA) [QAU63158.1]
  ETE49_23625 [QAU65712.1]
GH3
  ETE49_12795 (BglX) [QAU63774.1]
  ETE49_20075 (NagZ) [QAU65068.1]
GH4
  ETE49_17165 [QAU64551.1]
  ETE49_01910 [QAU61793.1]
GH8
  ETE49_05120 (BcsZ) [QAU62365.1]
GH13
  ETE49_19140 [QAU64895.1]
  ETE49_04815 [QAU62315.1]
  ETE49_14270 [QAU64015.1]
  ETE49_15105 (TreC) [QAU64168.1]
GH23
  ETE49_15845 [QAU64306.1]
  ETE49_10040 (MltF) [QAU63265.1]
  ETE49_19740 (EmtA) [QAU65004.1]
  ETE49_06565 (MltC) [QAU66031.1]
  ETE49_00625 [QAU61573.1]
GH23+CBM50+CBM50
  ETE49_24645 [QAU65884.1]
GH24
  ETE49_18780 (fragment) [QAU66136.1]
  ETE49_00915 [QAU61622.1]
  ETE49_18785 [QAU64828.1]
  ETE49_00510 [QAU61557.1]
GH25
  ETE49_12945 [QAU63802.1]
GH31
  ETE49_03135 [QAU62017.1]
  ETE49_04265 (YicI) [QAU62222.1]
GH32
  ETE49_11685 [QAU63562.1]
GH37
  ETE49_19720 [QAU65000.1]
  ETE49_05180 (TreF) [QAU62377.1]
GH38
  ETE49_21960 (MngB) [QAU65416.1]
GH63
  ETE49_09450 [QAU63154.1]
GH65
  ETE49_19105 [QAU64888.1]
GH73
  ETE49_20205 (FlgJ) [QAU65094.1]
GH77
  ETE49_05720 [QAU62476.1]
GH102
  ETE49_07450 [QAU62796.1]
GH103
  ETE49_08055 [QAU62911.1]
GH186
  ETE49_20365 [QAU66148.1]
  ETE49_14200 [QAU64004.1]
GHnc
  ETE49_24890 [QAU65917.1]
  ETE49_25385 [QAU66208.1]
  ETE49_04820 [QAU62316.1]
  ETE49_07240 [QAU62759.1]
  ETE49_11030 [QAU63446.1]
  ETE49_20125 (YceG) [QAU65078.1]
GT1
  ETE49_25190 [QAU65964.1]
GT2
  ETE49_20360 (MdoH) [QAU65124.1]
  ETE49_04460 [QAU62260.1]
  ETE49_04425 [QAU62253.1]
  ETE49_23545 [QAU65698.1]
  ETE49_05110 [QAU62363.1]
  ETE49_12225 [QAU63666.1]
  ETE49_13185 [QAU63845.1]
GT2+GT25
  ETE49_24285 [QAU65830.1]
GT4
  ETE49_13245 [QAU63853.1]
  ETE49_13250 [QAU63854.1]
  ETE49_04395 [QAU62247.1]
GT4+GT4
  ETE49_13240 (WbdA) [QAU63852.1]
GT5
  ETE49_05645 (GlgA) [QAU62464.1]
GT8
  ETE49_04420 [QAU62252.1]
  ETE49_04405 [QAU62249.1]
  ETE49_04410 [QAU62250.1]
GT9
  ETE49_04435 (RfaC) [QAU62255.1]
  ETE49_04440 (RfaF) [QAU62256.1]
  ETE49_04390 (RfaQ) [QAU62246.1]
GT19
  ETE49_16780 [QAU64480.1]
GT20
  ETE49_14430 [QAU64042.1]
GT26
  ETE49_03550 [QAU62091.1]
  ETE49_13190 [QAU63846.1]
GT28
  ETE49_16335 (MurG) [QAU64395.1]
GT30
  ETE49_04385 [QAU62245.1]
GT35
  ETE49_05650 [QAU62465.1]
  ETE49_05715 [QAU62475.1]
GT51
  ETE49_16620 [QAU64450.1]
  ETE49_08790 [QAU63031.1]
  ETE49_05830 [QAU62498.1]
  ETE49_10235 [QAU63303.1]
GT56
  ETE49_03560 (RffT) [QAU62093.1]
GT83
  ETE49_12210 [QAU63663.1]
GT119
  ETE49_22455 (RodA) [QAU65498.1]
  ETE49_16330 (FtsW) [QAU64394.1]
GT120
  ETE49_03555 [QAU62092.1]
GT121
  ETE49_04430 [QAU62254.1]
GTnc
  ETE49_13200 [QAU63848.1]
CE8
  ETE49_21760 [QAU65384.1]
CE9
  ETE49_22255 [QAU65466.1]
  ETE49_09160 (NagA) [QAU63100.1]
CE11
  ETE49_16365 [QAU64401.1]
CEnc
  ETE49_15405 [QAU64223.1]
CBM34+GH13
  ETE49_23360 [QAU65665.1]
CBM48+GH13
  ETE49_05630 (GlgB) [QAU62461.1]
  ETE49_05635 (GlgX) [QAU62462.1]
CBM50
  ETE49_07820 (NlpD) [QAU62866.1]
  ETE49_08245 (LysM) [QAU62942.1]
  ETE49_14630 (MepM) [QAU64080.1]
  ETE49_07135 [QAU62743.1]